Organism: Solanum lycopersicum
Source: MapMan bin assignment (PLAZA 5.0)

Genes assigned to this bin (1):
- Solyc04g039940.3

MapMan bin: RNA processing > organelle machinery > RNA modification > C-to-U RNA editing > PPR-type RNA editing factor activities > RNA editing factor (COD1)
Identifier: 16.11.3.3.4.63
Parent bin: RNA processing > organelle machinery > RNA modification > C-to-U RNA editing > PPR-type RNA editing factor activities
